Organism: Oryza sativa japonica
Source: OryzaCyc PMN 17 (computationally predicted pathway/genome database)

Steps:
1. a uridine in 18S rRNA => a 18S rRNA pseudouridine (EC 5.4.99)
   enzyme: enzyme, encoded by Os04g0576300, Os11g0598700
2. S-adenosyl-L-methionine + a 18S rRNA pseudouridine => S-adenosyl-L-homocysteine + an 18S rRNA N1-methylpseudouridine + H+ (EC 2.1.1.260)
   no enzyme is linked to this step in the database
3. S-adenosyl-L-methionine + an 18S rRNA N1-methylpseudouridine => S-methyl-5'-thioadenosine + an N1-methyl-N3-aminocarboxypropyl-pseudouridine in 18S rRNA + H+ (EC 2.5.1.157)
   no enzyme is linked to this step in the database

Genes (2): Os04g0576300, Os11g0598700

The pathway described above is: N¹-methyl-N³-aminocarboxypropyl-pseudouridine-modified rRNA biosynthesis

Identifier: PWY-8341
Pathway class: Nucleic Acid Processing
References: PMID 7630735, 27084949

Summary:
Supporting evidence for this pathway in Oryza sativa Japonica Group: This pathway is on the list of Accept-If-Predicted Pathways (AIPP) generated for the COMET project, which includes pathways that are present widely throughout the plant kingdom. The AIPP list contains pathways that are automatically accepted if they are predicted for any plant species database. However, AIPP pathways are not automatically imported into databases if they are not predicted by the Pathologic program. Summary from MetaCyc: N1-methyl-N3-aminocarboxypropyl-pseudouridine (m1acp3ψ) is considered the most complex modification found in eukaryotic rRNA. The modified base is located at the tip of helix 31 of the 18S rRNA, and is strongly conserved in eukaryotes. The formation of this modified nucleotide requires three successive modification reactions. The process begins with the snR35 H/ACA snoRNP guided conversion of uridine into pseudouridine [PMID 7630735]. In a second step, the essential SPOUT-class methyltransferase EC 2.1.1.260 (Nep1/Emg1) modifies the pseudouridine to N1-pseudouridine [PMID 18208838, 20047967, 20972225], and finally EC 2.5.1.157 (Str3) transfers an N3-aminocarboxypropyl moiety from S-adenosyl-L-methionine, forming the final N1-methyl-N3-[(3S)-aminocarboxypropyl]-pseudouridine modification [PMID 27084949]. The two former reactions take place early, in the nucleolus and nucleus, while the third reaction occurs late during 40S rRNA biogenesis in the cytoplasm [PMID 629754, 25200078].
